Organism: Tyto alba. Proteins placed by automatic annotation (unreviewed entries).

Sub-pathway: 5-amino-1-(5-phospho-D-ribosyl)imidazole-4-carboxamide from 5-amino-1-(5-phospho-D-ribosyl)imidazole-4-carboxylate
Step 2 of 2: adenylosuccinate lyase (EC 4.3.2.2). Genes: N341_10281 (A0A093FGX7)
  N(6)-(1,2-dicarboxyethyl)-AMP = fumarate + AMP [RHEA:16853]
  (2S)-2-[5-amino-1-(5-phospho-beta-D-ribosyl)imidazole-4-carboxamido]succinate = 5-amino-1-(5-phospho-beta-D-ribosyl)imidazole-4-carboxamide + fumarate [RHEA:23920]

Sub-pathway: IMP from 5-formamido-1-(5-phospho-D-ribosyl)imidazole-4-carboxamide
Step 1 of 1: IMP cyclohydrolase (EC 3.5.4.10); phosphoribosylaminoimidazolecarboxamide formyltransferase (EC 2.1.2.3). Genes: N341_03255 (A0A093FMW2)
  IMP + H2O = 5-formamido-1-(5-phospho-D-ribosyl)imidazole-4-carboxamide [RHEA:18445]
  (6R)-10-formyltetrahydrofolate + 5-amino-1-(5-phospho-beta-D-ribosyl)imidazole-4-carboxamide = 5-formamido-1-(5-phospho-D-ribosyl)imidazole-4-carboxamide + (6S)-5,6,7,8-tetrahydrofolate [RHEA:22192]
  10-formyldihydrofolate + 5-amino-1-(5-phospho-beta-D-ribosyl)imidazole-4-carboxamide = 5-formamido-1-(5-phospho-D-ribosyl)imidazole-4-carboxamide + 7,8-dihydrofolate [RHEA:59144]

Sub-pathway: N(1)-(5-phospho-D-ribosyl)glycinamide from 5-phospho-alpha-D-ribose 1-diphosphate
Step 1 of 2: amidophosphoribosyltransferase (EC 2.4.2.14). Genes: N341_10910 (A0A093FA16)
  5-phospho-beta-D-ribosylamine + L-glutamate + diphosphate = 5-phospho-alpha-D-ribose 1-diphosphate + L-glutamine + H2O [RHEA:14905]

Not placed at a step:
Other members. Genes: N341_08003 (A0A093FKG7)

Pathway: IMP biosynthesis via de novo pathway (purine metabolism) in Tyto alba.
